Mureine biosynthesis in Wujia chipingensis NSJ-4

Genome GCF_014337155.1 (Clostridia); 11 of 11 orthologous groups present.

- MurA, UDP-N-acetylglucosamine enolpyruvyl transferase (COG0766; EC 2.5.1.7): H9Q76_RS00760 (WP_021984880.1, 434 aa)
  phosphoenolpyruvate + UDP-N-acetyl-alpha-D-glucosamine = UDP-N-acetyl-3-O-(1-carboxyvinyl)-alpha-D-glucosamine + phosphate
- MurB, UDP-N-acetylmuramate dehydrogenase (COG0812; 1.3.1.98): H9Q76_RS04430 (WP_021984209.1, 292 aa)
  UDP-N-acetyl-alpha-D-muramate + NADP(+) = UDP-N-acetyl-3-O-(1-carboxyvinyl)-alpha-D-glucosamine + NADPH + H(+)
- MurC, UDP-N-acetylmuramate-alanine ligase (COG0773; EC 6.3.2.8): H9Q76_RS01205 (WP_227573206.1, 460 aa)
  UDP-N-acetyl-alpha-D-muramate + L-alanine + ATP = UDP-N-acetyl-alpha-D-muramoyl-L-alanine + ADP + phosphate + H(+)
- MurD, UDP-N-acetylmuramoylalanine-D-glutamate ligase (COG0771; EC 6.3.2.9): H9Q76_RS08990 (WP_118734290.1, 455 aa)
  UDP-N-acetyl-alpha-D-muramoyl-L-alanine + D-glutamate + ATP = UDP-N-acetyl-alpha-D-muramoyl-L-alanyl-D-glutamate + ADP + phosphate + H(+)
- MurE, UDP-N-acetylmuramyl tripeptide synthase (COG0769; EC 6.3.2.13): H9Q76_RS03960 (WP_117780318.1, 457 aa), H9Q76_RS08820 (WP_249320961.1, 499 aa), H9Q76_RS13435 (WP_021984489.1, 465 aa)
  UDP-N-acetyl-alpha-D-muramoyl-L-alanyl-D-glutamate + meso-2,6-diaminopimelate + ATP = UDP-N-acetyl-alpha-D-muramoyl-L-alanyl-gamma-D-glutamyl-meso-2,6-diaminopimelate + ADP + phosphate + H(+)
- MurF, UDP-N-acetylmuramyl pentapeptide synthase (COG0770; EC 6.3.2.10): H9Q76_RS10680 (WP_249321074.1, 454 aa)
  UDP-N-acetyl-alpha-D-muramoyl-L-alanyl-gamma-D-glutamyl-L-lysine + D-alanyl-D-alanine + ATP = UDP-N-acetyl-alpha-D-muramoyl-L-alanyl-gamma-D-glutamyl-L-lysyl-D-alanyl-D-alanine + ADP + phosphate + H(+)
- Rfe, UDP-N-acetylmuramyl pentapeptide phosphotransferase/UDP-N-acetylglucosamine-1-phosphate transferase (COG0472; EC 2.7.8.13): H9Q76_RS08995 (WP_021985282.1, 316 aa)
  UDP-N-acetyl-alpha-D-muramoyl-L-alanyl-gamma-D-glutamyl-L-lysyl-D-alanyl-D-alanine + di-trans,octa-cis-undecaprenyl phosphate = Mur2Ac(oyl-L-Ala-gamma-D-Glu-L-Lys-D-Ala-D-Ala)-di-trans,octa-cis-undecaprenyl diphosphate + UMP
- MurG, UDP-N-acetylglucosamine:LPS N-acetylglucosamine transferase (COG0707; EC 2.4.1.227): H9Q76_RS00075 (WP_021984027.1, 355 aa)
  Mur2Ac(oyl-L-Ala-gamma-D-Glu-L-Lys-D-Ala-D-Ala)-di-trans,octa-cis-undecaprenyl diphosphate + UDP-N-acetyl-alpha-D-glucosamine = beta-D-GlcNAc-(1->4)-Mur2Ac(oyl-L-Ala-gamma-D-Glu-L-Lys-D-Ala-D-Ala)-di-trans,octa-cis-undecaprenyl diphosphate + UDP + H(+)
- MurI, Glutamate racemase (COG0796; EC 5.1.1.3): H9Q76_RS10060 (WP_021986371.1, 269 aa)
  L-glutamate = D-glutamate
- DdlA, D-alanine-D-alanine ligase (COG1181; EC 6.3.2.4): H9Q76_RS00155 (WP_249321337.1, 350 aa)
  2 D-alanine + ATP = D-alanyl-D-alanine + ADP + phosphate + H(+)
- Alr, Alanine racemase (COG0787; EC 5.1.1.1): H9Q76_RS02740 (WP_249321559.1, 366 aa), H9Q76_RS03975 (WP_227573428.1, 373 aa), H9Q76_RS10875 (WP_118671645.1, 389 aa)
  L-alanine = D-alanine
